Phosphatidylinositol phosphate biosynthesis in Smithornis capensis

Class: Phospholipid metabolism. Proteins placed by automatic annotation (unreviewed entries).

Member: phosphatidylinositol-4,5-bisphosphate 3-kinase (EC 2.7.1.153); non-specific serine/threonine protein kinase (EC 2.7.11.1); phosphatidylinositol 3-kinase (EC 2.7.1.137); phosphatidylinositol-4-phosphate 3-kinase (EC 2.7.1.154). Genes: Pik3cg (SMICAP_R01799, A0A7K8QI16)
  a 1,2-diacyl-sn-glycero-3-phospho-(1D-myo-inositol-4,5-bisphosphate) + ATP = a 1,2-diacyl-sn-glycero-3-phospho-(1D-myo-inositol-3,4,5-trisphosphate) + ADP + H(+) [RHEA:21292]
  L-seryl-[protein] + ATP = O-phospho-L-seryl-[protein] + ADP + H(+) [RHEA:17989]
  a 1,2-diacyl-sn-glycero-3-phospho-(1D-myo-inositol) + ATP = a 1,2-diacyl-sn-glycero-3-phospho-(1D-myo-inositol-3-phosphate) + ADP + H(+) [RHEA:12709]
  a 1,2-diacyl-sn-glycero-3-phospho-(1D-myo-inositol 4-phosphate) + ATP = a 1,2-diacyl-sn-glycero-3-phospho-(1D-myo-inositol-3,4-bisphosphate) + ADP + H(+) [RHEA:18373]
Member: phosphatidylinositol-4,5-bisphosphate 3-kinase (EC 2.7.1.153); phosphatidylinositol 3-kinase (EC 2.7.1.137). Genes: Pik3cd (SMICAP_R00201, A0A7K8QIC0)
  a 1,2-diacyl-sn-glycero-3-phospho-(1D-myo-inositol-4,5-bisphosphate) + ATP = a 1,2-diacyl-sn-glycero-3-phospho-(1D-myo-inositol-3,4,5-trisphosphate) + ADP + H(+) [RHEA:21292]
  1-octadecanoyl-2-(5Z,8Z,11Z,14Z)-eicosatetraenoyl-sn-glycero-3-phospho-1D-myo-inositol 4,5-bisphosphate + ATP = 1-octadecanoyl-2-(5Z,8Z,11Z,14Z-eicosatetraenoyl)-sn-glycero-3-phospho-(1D-myo-inositol 3,4,5-triphosphate) + ADP + H(+) [RHEA:43396]
  a 1,2-diacyl-sn-glycero-3-phospho-(1D-myo-inositol) + ATP = a 1,2-diacyl-sn-glycero-3-phospho-(1D-myo-inositol-3-phosphate) + ADP + H(+) [RHEA:12709]
